Citrate cycle (TCA cycle) - Leuconostoc kimchii
KEGG pathway lki00020
Organism: Leuconostoc kimchii (Prokaryotes > Bacteria > Bacilli > Leuconostoc)
Genes are placed on KEGG's reference pathway by orthology. The organism may not use every step.
Only part of this genome's gene assignments is listed here.
Class: Metabolism > Carbohydrate metabolism

The citrate cycle (TCA cycle, Krebs cycle) is an important aerobic pathway for the final steps of the oxidation of carbohydrates and fatty acids. The cycle starts with acetyl-CoA, the activated form of acetate, derived from glycolysis and pyruvate oxidation for carbohydrates and from beta oxidation of fatty acids. The two-carbon acetyl group in acetyl-CoA is transferred to the four-carbon compound of oxaloacetate to form the six-carbon compound of citrate. In a series of reactions two carbons in citrate are oxidized to CO2 and the reaction pathway supplies NADH for use in the oxidative phosphorylation and other metabolic processes. The pathway also supplies important precursor metabolites including 2-oxoglutarate. At the end of the cycle the remaining four-carbon part is transformed back to oxaloacetate. According to the genome sequence data, many organisms seem to lack genes for the full cycle, but contain genes for specific segments.

## Pyruvate oxidation, pyruvate => acetyl-CoA (module M00307, complete in this genome)
(1) Pyruvate + Thiamin diphosphate => 2-(alpha-Hydroxyethyl)thiamine diphosphate. Pyruvate + Thiamin diphosphate <=> 2-(alpha-Hydroxyethyl)thiamine diphosphate + CO2 (R00014, EC 1.2.4.1). Catalysed by pyruvate dehydrogenase E1 component subunit alpha: LKI_02950; pyruvate dehydrogenase E1 component subunit beta: LKI_02945.
(2) 2-(alpha-Hydroxyethyl)thiamine diphosphate + Enzyme N6-(lipoyl)lysine <=> [Dihydrolipoyllysine-residue acetyltransferase] S-acetyldihydrolipoyllysine + Thiamin diphosphate (R03270, EC 1.2.4.1). Catalysed by pyruvate dehydrogenase E1 component subunit alpha: LKI_02950; pyruvate dehydrogenase E1 component subunit beta: LKI_02945.
(3) [Dihydrolipoyllysine-residue acetyltransferase] S-acetyldihydrolipoyllysine <=> Acetyl-CoA + Enzyme N6-(dihydrolipoyl)lysine. Acetyl-CoA + Enzyme N6-(dihydrolipoyl)lysine <=> CoA + [Dihydrolipoyllysine-residue acetyltransferase] S-acetyldihydrolipoyllysine (R02569, EC 2.3.1.12). Catalysed by pyruvate dehydrogenase E2 component (dihydrolipoyllysine-residue acetyltransferase): LKI_02940.
- Alternative to steps 1-3: Pyruvate => Acetyl-CoA. Pyruvate + CoA + NAD+ <=> Acetyl-CoA + CO2 + NADH + H+ (R00209, EC 1.2.1.104). Catalysed by pyruvate dehydrogenase E1 component subunit alpha: LKI_02950; pyruvate dehydrogenase E1 component subunit beta: LKI_02945; dihydrolipoyl dehydrogenase: LKI_02935; pyruvate dehydrogenase E2 component (dihydrolipoyllysine-residue acetyltransferase): LKI_02940.
(4) Enzyme N6-(dihydrolipoyl)lysine <=> Enzyme N6-(lipoyl)lysine. Enzyme N6-(dihydrolipoyl)lysine + NAD+ <=> Enzyme N6-(lipoyl)lysine + NADH + H+ (R07618, EC 1.8.1.4). Catalysed by dihydrolipoyl dehydrogenase: LKI_02935.

## Modules complete in this genome
- Pyruvate oxidation, pyruvate => acetyl-CoA (M00307)
